A KEGG organism pathway
Organism: Vogesella sp. XCS3 (Prokaryotes > Bacteria > Betaproteobacteria > Vogesella)
Projected from a reference pathway through KEGG orthologs, so not all of it need apply to this organism.
Only part of this genome's gene assignments is listed here.

Reactions:
* (S)-3-Hydroxyhexadecanoyl-CoA <=> 3-Oxopalmitoyl-CoA. (S)-3-Hydroxyhexadecanoyl-CoA + NAD+ <=> 3-Oxopalmitoyl-CoA + NADH + H+ (R04737, EC 1.1.1.35). Catalysed by 3-hydroxyacyl-CoA dehydrogenase: LCH97_03090.
* (S)-3-Hydroxytetradecanoyl-CoA <=> 3-Oxotetradecanoyl-CoA. (S)-3-Hydroxytetradecanoyl-CoA + NAD+ <=> 3-Oxotetradecanoyl-CoA + NADH (R04739, EC 1.1.1.35). Catalysed by 3-hydroxyacyl-CoA dehydrogenase: LCH97_03090.
* (S)-3-Hydroxydodecanoyl-CoA <=> 3-Oxododecanoyl-CoA. (S)-3-Hydroxydodecanoyl-CoA + NAD+ <=> 3-Oxododecanoyl-CoA + NADH + H+ (R04741, EC 1.1.1.35). Catalysed by 3-hydroxyacyl-CoA dehydrogenase: LCH97_03090.
* (S)-Hydroxydecanoyl-CoA <=> 3-Oxodecanoyl-CoA. (S)-Hydroxydecanoyl-CoA + NAD+ <=> 3-Oxodecanoyl-CoA + NADH + H+ (R04743, EC 1.1.1.35). Catalysed by 3-hydroxyacyl-CoA dehydrogenase: LCH97_03090.
* (S)-3-Hydroxyoctanoyl-CoA <=> 3-Oxooctanoyl-CoA. (S)-3-Hydroxyoctanoyl-CoA + NAD+ <=> 3-Oxooctanoyl-CoA + NADH + H+ (R04745, EC 1.1.1.35). Catalysed by 3-hydroxyacyl-CoA dehydrogenase: LCH97_03090.
* (S)-Hydroxyhexanoyl-CoA <=> 3-Oxohexanoyl-CoA. (S)-Hydroxyhexanoyl-CoA + NAD+ <=> 3-Oxohexanoyl-CoA + NADH + H+ (R04748, EC 1.1.1.35). Catalysed by 3-hydroxyacyl-CoA dehydrogenase: LCH97_03090.
* (S)-3-Hydroxybutanoyl-CoA <=> Acetoacetyl-CoA. (S)-3-Hydroxybutanoyl-CoA + NAD+ <=> Acetoacetyl-CoA + NADH + H+ (R01975, EC 1.1.1.35). Catalysed by 3-hydroxyacyl-CoA dehydrogenase: LCH97_03090.
* Hexadecanoic acid <=> Palmitoyl-CoA. ATP + Hexadecanoic acid + CoA <=> AMP + Palmitoyl-CoA + Diphosphate (R01280, EC 6.2.1.3). Catalysed by long-chain-fatty-acid---CoA ligase: LCH97_01265.
* Primary alcohol <=> Aldehyde. Primary alcohol + NAD+ <=> Aldehyde + NADH + H+ (R00623, EC 1.1.1.1). Catalysed by S-(hydroxymethyl)glutathione dehydrogenase / alcohol dehydrogenase: LCH97_11500.

This pathway is Fatty acid degradation - Vogesella sp. XCS3.
KEGG pathway vox00071
Class: Metabolism > Lipid metabolism

Modules complete in this genome:
* beta-Oxidation, acyl-CoA synthesis (M00086)
